# Mismatch repair - Dechloromonas aromatica
KEGG pathway dar03430
Organism: Dechloromonas aromatica (Prokaryotes > Bacteria > Betaproteobacteria > Dechloromonas)
Genes are placed on KEGG's reference pathway by orthology. The organism may not use every step.
Class: Genetic Information Processing > Replication and repair

Genes
  Daro_2347: DNA mismatch repair protein MutS [K03555]
  Daro_3164: DNA mismatch repair protein MutL [K03572]
  Daro_0546: ATP-dependent DNA helicase UvrD [K03657; EC 5.6.2.4]
  Daro_3211: Exodeoxyribonuclease VII large subunit [K03601; EC 3.1.11.6]
  Daro_3059: Exodeoxyribonuclease VII small subunit [K03602; EC 3.1.11.6]
  Daro_2838: exonuclease RecJ [K07462; EC 3.1.-.-]
  Daro_0483: single-strand binding protein [K03111]
  Daro_0559: DNA polymerase III, alpha subunit [K02337; EC 2.7.7.7]
  Daro_0002: DNA polymerase III, beta subunit [K02338; EC 2.7.7.7]
  Daro_0806: AAA ATPase, central region [K02343; EC 2.7.7.7]
  Daro_0542: DNA polymerase III, delta subunit [K02340; EC 2.7.7.7]
  Daro_2196: DNA polymerase III, delta prime subunit [K02341; EC 2.7.7.7]
  Daro_1381: DNA polymerase III, epsilon subunit [K02342; EC 2.7.7.7]
  Daro_1592: DNA polymerase III, epsilon subunit:DNA polymerase 3, epsilon subunit [K02342; EC 2.7.7.7]
  Daro_1633: DNA polymerase III, epsilon subunit [K02342; EC 2.7.7.7]
  Daro_1636: hypothetical protein [K02342; EC 2.7.7.7]
  Daro_1907: DNA polymerase III, epsilon subunit [K02342; EC 2.7.7.7]
  Daro_3083: DNA polymerase III chi subunit, HolC [K02339; EC 2.7.7.7]
  Daro_1734: NAD-dependent DNA ligase [K01972; EC 6.5.1.2]
